Threonine and Lysine Metabolism in Ignavigranum ruoffiae DSM 15695
Subsystem of EMBL GEMs Ignavigranum ruoffiae DSM 15695, a genome-scale metabolic model of Ignavigranum ruoffiae DSM 15695. It holds 4 reactions and 3 genes.
The model file names no subsystems; reactions are grouped by the subsystem or pathway that their identifiers have in BiGG, VMH, KEGG or MetaCyc, so a group may be only a fragment of its pathway.

1. Diaminopimelate decarboxylase (DAPDC), EC 4.1.1.20
   Meso-2,6-Diaminoheptanedioate + H+ => CO2 + L-Lysine  (cytosol)
   Genes: WP_092571923.1

2. Succinyl-diaminopimelate desuccinylase (SDPDS), EC 3.5.1.18
   H2O + N-Succinyl-LL-2,6-diaminoheptanedioate => LL-2,6-Diaminoheptanedioate + Succinate  (cytosol)
   Genes: WP_092570259.1 or WP_092571395.1

3. Succinyldiaminopimelate transaminase (SDPTA), EC 2.6.1.17
   2-Oxoglutarate + N-Succinyl-LL-2,6-diaminoheptanedioate <=> L-Glutamate + N-Succinyl-2-L-amino-6-oxoheptanedioate  (cytosol)

4. Tetrahydrodipicolinate succinylase (THDPS), EC 2.3.1.117
   H2O + Succinyl-CoA + 2,3,4,5-Tetrahydrodipicolinate => CoA + N-Succinyl-2-L-amino-6-oxoheptanedioate  (cytosol)